Organism: Leptolinea tardivitalis. Proteins placed by automatic annotation (unreviewed entries).

Sub-pathway: (S)-tetrahydrodipicolinate from L-aspartate
Step 1 of 4: aspartate kinase (EC 2.7.2.4). Genes: ADM99_11565 (A0A0P6X831)
  L-aspartate + ATP = 4-phospho-L-aspartate + ADP [RHEA:23776]

Sub-pathway: L-lysine from DL-2,6-diaminopimelate
Step 1 of 1: diaminopimelate decarboxylase (EC 4.1.1.20). Genes: ADM99_05670 (A0A0P6XLE7)
  meso-2,6-diaminopimelate + H(+) = L-lysine + CO2 [RHEA:15101]

Pathway: L-lysine biosynthesis via DAP pathway (amino-acid biosynthesis) in Leptolinea tardivitalis.
